L-serine biosynthesis in Stylophora pistillata

Class: Amino-acid biosynthesis. Proteins placed by automatic annotation (unreviewed entries).

Sub-pathway: L-serine from 3-phospho-D-glycerate
Step 1 of 3: phosphoglycerate dehydrogenase (EC 1.1.1.95). Genes: Phgdh (AWC38_SpisGene1279, A0A2B4SYA0)
  (2R)-3-phosphoglycerate + NAD(+) = 3-phosphooxypyruvate + NADH + H(+) [RHEA:12641]
Step 2 of 3: phosphoserine transaminase (EC 2.6.1.52). Genes: PSAT1 (AWC38_SpisGene5627, A0A2B4SLV8)
  O-phospho-L-serine + 2-oxoglutarate = 3-phosphooxypyruvate + L-glutamate [RHEA:14329]

Not placed at a step:
Other members. Genes: PSPH (AWC38_SpisGene3433, A0A2B4SLW6)
